One subsystem of EMBL GEMs Lactobacillus silagei JCM 19001 IWT126, a genome-scale metabolic model of Lactobacillus silagei JCM 19001 IWT126: 3 reactions and 6 genes.
The model file names no subsystems; reactions are grouped by the subsystem or pathway that their identifiers have in BiGG, VMH, KEGG or MetaCyc, so a group may be only a fragment of its pathway.

1. Alcohol dehydrogenase  glycerol  NADP, EC 1.1.1.72
   D-Glyceraldehyde + H+ + Nicotinamide adenine dinucleotide phosphate - reduced → Glycerol + Nicotinamide adenine dinucleotide phosphate  (cytosol)
   Genes: WP_089136240.1 or WP_089136347.1

2. Glycerol dehydratase, EC 4.2.1.30
   Glycerol → H2O + 3-Hydroxypropanal  (cytosol)
   Genes: WP_054656003.1 and WP_054656005.1 and WP_054656007.1

3. Dihydroxyacetone kinase, EC 2.7.1.29
   ATP + Dihydroxyacetone → ADP + Dihydroxyacetone phosphate + H+  (cytosol)
   Genes: WP_089135976.1

Genes: WP_089136240.1, WP_089136347.1, WP_089135976.1, WP_054656003.1, WP_054656005.1, WP_054656007.1

Subsystem: Glycerolipid metabolism